Pathway: Quorum sensing - Mycobacterium avium 104
KEGG pathway mav02024
Organism: Mycobacterium avium 104 (Prokaryotes > Bacteria > Actinomycetota > Mycobacterium)
Genes are placed on KEGG's reference pathway by orthology. The organism may not use every step.
Class: Cellular Processes > Cellular community - prokaryotes

Quorum sensing (QS) is a regulatory system that allows bacteria to share information about cell density and adjust gene expression accordingly. All QS bacteria produce and release chemical signal molecules called autoinducers (AIs) that increase in concentration as a function of cell density. The most commonly studied AIs belong to one of the following three categories: acylated homoserine lactones, also referred to as AI-1, used by Gram-negative bacteria; peptide signals, used by Gram-positive bacteria; and AI-2, used by both Gram-negative and Gram-positive bacteria. QS can be divided into at least 4 steps: production of AIs by the bacterial cell; release of AIs, either actively or passively, into the surrounding environment; recognition of AIs by specific receptors; and leading to changes in gene regulation once they exceed a threshold concentration. The processes controlled by QS include virulence, competence, conjugation, antibiotic production, motility, sporulation, and biofilm formation.

## Genes
  trpE (MAV_3177): anthranilate synthase component I [K01657; EC 4.1.3.27]
  MAV_2007: phospho-2-dehydro-3-deoxyheptonate aldolase [K01626; EC 2.5.1.54]
  MAV_2317: 3-deoxy-7-phosphoheptulonate synthase [K01626; EC 2.5.1.54]
  MAV_1169: KDP operon transcriptional regulatory protein KdpE [K07667]
  MAV_4373: glutamate decarboxylase [K01580; EC 4.1.1.15]
  MAV_1271: conserved hypothetical protein [K01999]
  MAV_0863: AMP-binding enzyme, putative [K01897; EC 6.2.1.3]
  MAV_1880: AMP-dependent synthetase and ligase [K01897; EC 6.2.1.3]
  MAV_2307: putative acyl-CoA dehydrogenase [K01897; EC 6.2.1.3]
  MAV_2596: AMP-dependent synthetase and ligase [K01897; EC 6.2.1.3]
  MAV_4950: AMP-dependent synthetase and ligase [K01897; EC 6.2.1.3]
  MAV_0092: transcriptional regulator, Crp/Fnr family protein [K10914]
  MAV_0453: transcriptional regulator, Crp/Fnr family protein [K10914]
  MAV_5103: transcriptional regulator, Crp/Fnr family protein [K10914]
  ribD (MAV_3368): riboflavin biosynthesis protein RibD [K11752; EC 3.5.4.26, 1.1.1.193]
  MAV_0464: bacterial extracellular solute-binding protein, family protein 5 [K15580]
  dppB (MAV_0465): ABC transporter, permease protein DppB [K15581]
  dppC (MAV_0466): ABC transporter, permease protein DppC [K15582]
  dppD (MAV_0467): ABC transporter, ATP-binding protein DppD [K10823, K15583]
  MAV_3421: bacterial extracellular solute-binding protein, family protein 5 [K02035]
  MAV_3466: bacterial extracellular solute-binding protein, family protein 5 [K02035]
  MAV_3420: ABC transporter permease protein [K02033]
  MAV_3419: ABC transporter permease protein [K02034]
  MAV_3418: ABC transporter, ATP-binding protein DppD [K02031, K02032]
  MAV_5310: membrane protein OxaA [K03217]
  MAV_4523: translocase [K03073]
  secG (MAV_3338): preprotein translocase, SecG subunit [K03075]
  MAV_4434: preprotein translocase, SecY subunit [K03076]
  yajC (MAV_3469): preprotein translocase, YajC subunit [K03210]
  MAV_2894: ATPase SecA2 [K03070; EC 7.4.2.8]
  ftsY (MAV_3776): signal recognition particle-docking protein FtsY [K03110]
  ffh (MAV_3770): signal recognition particle protein [K03106; EC 3.6.5.4]
